A KEGG organism pathway
Organism: Xanthomonas axonopodis Xac29-1 (Prokaryotes > Bacteria > other Gammaproteobacteria > Xanthomonas)
The steps and any description are KEGG's general ones. This genome's genes are matched to them by orthology.
Only part of this genome's gene assignments is listed here.

Genes
* XAC29_06365: heat shock protein 90 [K04079]
* XAC29_12850: heat shock protein 90 [K04079]
* XAC29_05790: low molecular weight heat shock protein [K13993]

Name of this pathway: Protein processing in endoplasmic reticulum - Xanthomonas axonopodis Xac29-1
KEGG pathway xao04141
Class: Genetic Information Processing > Folding, sorting and degradation
